RNA biosynthesis > RNA polymerase II-dependent transcription > transcription termination
Actinidia chinensis, MapMan bin assignment (PLAZA 5.0)

Identifier: 15.3.6
Parent bin: RNA biosynthesis > RNA polymerase II-dependent transcription
Child terms with annotated genes: RNA biosynthesis > RNA polymerase II-dependent transcription > transcription termination > helicase (SEN1) (1); RNA biosynthesis > RNA polymerase II-dependent transcription > transcription termination > R-loop removal (14)

RNA biosynthesis > RNA polymerase II-dependent transcription > transcription termination > helicase (SEN1) (1):
- Actinidia38813

RNA biosynthesis > RNA polymerase II-dependent transcription > transcription termination > R-loop removal (14):
Actinidia07301 Actinidia08180 Actinidia08806 Actinidia09543 Actinidia12138 Actinidia13246 Actinidia15787 Actinidia21997 Actinidia22356 Actinidia30161 Actinidia33972 Actinidia35818 Actinidia37514 Actinidia40463
